Isopentenyl diphosphate biosynthesis via mevalonate pathway in Stentor coeruleus

Class: Isoprenoid biosynthesis. Proteins placed by automatic annotation (unreviewed entries).

Sub-pathway: isopentenyl diphosphate from (R)-mevalonate
Step 1 of 3: mevalonate kinase (EC 2.7.1.36). Genes: SteCoe_31689 (A0A1R2B0U5)
  (R)-mevalonate + ATP = (R)-5-phosphomevalonate + ADP + H(+) [RHEA:17065]
